A KEGG organism pathway
Organism: Glutamicibacter arilaitensis (Prokaryotes > Bacteria > Actinomycetota > Glutamicibacter)
Derived from the reference map by orthology, which does not show that the pathway is active here.

Reactions:
Succinate + Quinone => Fumarate + Hydroquinone. Quinone + Succinate <=> Hydroquinone + Fumarate (R02164, EC 1.3.5.1). Catalysed by succinate dehydrogenase flavoprotein subunit: sdhA (AARI_07210), sdhA (AARI_17970); succinate dehydrogenase iron-sulfur subunit: sdhB (AARI_07200); succinate dehydrogenase cytochrome b subunit: sdhC (AARI_07230); succinate dehydrogenase membrane anchor subunit: sdhD (AARI_07220).

Other genes on the map:
ndh (AARI_07440): putative NADH dehydrogenase [K03885; EC 1.6.5.9]
qcrA (AARI_16660): cytochrome bc1 complex iron sulfur subunit [K03890; EC 7.1.1.8]
qcrB (AARI_16670): cytochrome bc1 complex cytochrome b subunit [K03891; EC 7.1.1.8]
qcrC (AARI_16650): cytochrome bc1 complex cytochrome c1 subunit [K03889; EC 7.1.1.8]
cyoE (AARI_18860): protoheme IX farnesyltransferase [K02257; EC 2.5.1.141]
ctaF (AARI_16690): cytochrome aa3 subunit 4 [K27109; EC 7.1.1.9]
ctaE (AARI_16640): cytochrome aa3 subunit 3 [K02276; EC 7.1.1.9]
ctaD (AARI_16700): cytochrome aa3 subunit 1 [K02274; EC 7.1.1.9]
ctaC (AARI_16710): cytochrome aa3 subunit 2 [K02275; EC 7.1.1.9]
AARI_07750: putative cytochrome oxidase assembly protein [K02259; EC 1.17.99.9]
AARI_18830: putative cytochrome oxidase assembly protein [K02259; EC 1.17.99.9]
cydA (AARI_20170): cytochrome bd oxidase subunit 1 [K00425; EC 7.1.1.7]
cydB (AARI_20160): cytochrome bd oxidase subunit 2 [K00426; EC 7.1.1.7]
atpA (AARI_12720): H(+)-transporting two-sector ATPase, alpha chain [K02111; EC 7.1.2.2, 7.2.2.1]
atpD (AARI_12740): H(+)-transporting two-sector ATPase, beta chain [K02112; EC 7.1.2.2, 7.2.2.1]
atpG (AARI_12730): H(+)-transporting two-sector ATPase, gamma chain [K02115]
atpH (AARI_12710): H(+)-transporting two-sector ATPase, delta chain [K02113]
atpC (AARI_12750): H(+)-transporting two-sector ATPase, epsilon chain [K02114]
atpB (AARI_12680): H(+)-transporting two-sector ATPase, chain A [K02108]
atpF (AARI_12700): H(+)-transporting two-sector ATPase, chain B [K02109]
atpE (AARI_12690): H(+)-transporting two-sector ATPase, chain C [K02110]
ppa (AARI_00790): inorganic diphosphatase [K01507; EC 3.6.1.1]
ppk (AARI_23820): polyphosphate kinase [K00937; EC 2.7.4.1]
AARI_11390: polyphosphate kinase domain-containing protein [K22468; EC 2.7.4.34]

Compounds on the reference map, across all species:
H2O; ATP; NAD+; NADH; Oxygen; ADP; Orthophosphate; Diphosphate; Succinate; FMN; H+; Fumarate; Ubiquinol; Ubiquinone; Cytochrome c; Triphosphate

This pathway is Oxidative phosphorylation - Glutamicibacter arilaitensis.
KEGG pathway aai00190
Class: Metabolism > Energy metabolism

Modules complete in this genome:
Succinate dehydrogenase, prokaryotes (M00149)
Cytochrome bc1 complex respiratory unit (M00151)
Cytochrome c oxidase, prokaryotes (M00155)
F-type ATPase, prokaryotes and chloroplasts (M00157)
